CMP-3-deoxy-D-manno-octulosonate biosynthesis in Plasticicumulans lactativorans

Class: Nucleotide-sugar biosynthesis. Proteins placed by automatic annotation (unreviewed entries).

Sub-pathway: CMP-3-deoxy-D-manno-octulosonate from 3-deoxy-D-manno-octulosonate and CTP
Step 1 of 1: 3-deoxy-manno-octulosonate cytidylyltransferase (EC 2.7.7.38). Genes: kdsB (EV699_103162, A0A4R2LTJ8)
  3-deoxy-alpha-D-manno-oct-2-ulosonate + CTP = CMP-3-deoxy-beta-D-manno-octulosonate + diphosphate [RHEA:23448]
